Folate transport and metabolism - Streptococcus oralis
KEGG pathway sor04981
Organism: Streptococcus oralis (Prokaryotes > Bacteria > Bacilli > Streptococcus)
Genes are placed on KEGG's reference pathway by orthology. The organism may not use every step.
Class: Organismal Systems > Digestive system

[Genes]
  SOR_0130: 5-formyltetrahydrofolate cyclo-ligase family protein [K01934; EC 6.3.3.2]
  SOR_0610: dihydrofolate reductase [K00287; EC 1.5.1.3]
  glyA (SOR_1051): serine hydroxymethyltransferase [K00600; EC 2.1.2.1]
  SOR_0690: thymidylate synthase [K00560; EC 2.1.1.45]
